Organism: Lonicera japonica
Source: MapMan bin assignment (PLAZA 5.0)

Genes assigned to this bin (2):
- Lj4A917T73
- Lj5C745T2

MapMan bin: Phytohormone action > auxin > perception and signal transduction > signal mediator (ARF7/ARF19)
Identifier: 11.2.2.4
Parent bin: Phytohormone action > auxin > perception and signal transduction
